Regulon: LOC101493124 targets
Species: Cicer arietinum
Database: PlantRegMap
Product: homeobox-leucine zipper protein ATHB-15
Method: promoter scan with the factor's binding motif, no further support

Genes with the motif in their promoter (317):
LOC101505948, LOC101504595, LOC105852941, LOC101494560, LOC101501849, LOC101515127, LOC101508429, LOC105852452, LOC101490796, LOC101505356, LOC105852975, LOC101513615, LOC101491981, LOC101515118, LOC101489093, LOC101514553, LOC101491747, LOC101507812, LOC105853118, LOC101488790, LOC101499485, LOC101501410, LOC101505525, LOC101515396, LOC101497721,
LOC105853026, LOC101499272, LOC101509405, LOC101491098, LOC101496358, LOC105852696, LOC101502021, LOC101513662, LOC101494461, LOC101499256, LOC101498907, LOC101498729, LOC101496072, LOC101504218, LOC101498675, LOC101506498, LOC101507894, LOC101502434, LOC101499806, LOC101502643, LOC105853033, LOC101505051, LOC101506842, LOC101499160, LOC101513994,
LOC101513734, LOC105852060, LOC101502737, LOC101491813, LOC101505289, LOC101502230, LOC101510817, LOC101497182, LOC101494045, LOC101514854, LOC101512589, LOC101508117, LOC105852387, LOC101502127, LOC101489444, LOC101509766, LOC101490543, LOC101503843, LOC101490869, LOC101496224, LOC101514417, LOC101512075, LOC101493802, LOC101501234, LOC101505536,
LOC101515742, LOC101495236, LOC101501049, LOC101503492, LOC101495704, LOC101506810, LOC101509735, LOC101488394, LOC101514936, LOC101515648, LOC101495212, LOC101511966, LOC101490820, LOC101513733, LOC105852854, LOC105853010, LOC101489161, LOC101491795, LOC101489409, LOC101489647, LOC101494769, LOC101496633, LOC101503827, LOC101492165, LOC101490371,
LOC101492706, LOC101506010, LOC101488781, LOC105851353, LOC101510577, LOC105852608, LOC101509172, LOC101498813, LOC101514978, LOC101495569, LOC101497678, LOC101493697, LOC101508829, LOC101506217, LOC101508077, LOC101511050, LOC105852501, LOC101497672, LOC101488470, LOC101514406, LOC105851373, LOC101514959, LOC101509182, LOC101497459, LOC101489795,
LOC101495968, LOC101502683, LOC101489774, LOC105851904, LOC101491569, LOC105853095, LOC101495724, LOC101498037, LOC101493660, LOC101500083, LOC101511501, LOC101513075, LOC101502375, LOC101510607, LOC101500064, LOC101512509, LOC101494223, LOC101501149, LOC101514664, LOC101504741, LOC101497075, LOC101500093, LOC101508292, LOC101509711, LOC101515546,
LOC101494108, LOC101509437, LOC101495954, LOC101489979, LOC101500943, LOC101500136, LOC101501423, LOC101495971, LOC101507286, LOC101491112, LOC101497883, LOC101494160, LOC101509276, LOC101508179, LOC101509412, LOC101506362, LOC101494340, LOC101496611, LOC101490531, LOC101498068, LOC101489922, LOC101497603, LOC101507323, LOC101507131, LOC101492334,
LOC105851365, LOC101512898, LOC101506603, LOC101512847, LOC101498646, LOC101511970, LOC101498972, LOC101499323, LOC101504328, LOC101496214, LOC101513946, LOC101489950, LOC101514604, LOC101495102, LOC101508071, LOC101499616, LOC101511373, LOC101511236, LOC101490332, LOC101509565, LOC101490857, LOC101500669, LOC101515033, LOC105851187, LOC101504670,
LOC101510320, LOC101515284, TRNAP-UGG, LOC101510148, LOC101512832, LOC101502995, LOC101507628, LOC101513945, LOC101511507, LOC101489007, LOC101503352, LOC101490987, LOC101511140, LOC101502607, LOC101503793, LOC101514820, LOC101489856, LOC101499493, LOC101499677, LOC101500845, LOC101501126, LOC105852352, LOC101500985, LOC105851100, LOC101500806,
LOC101501464, LOC101498578, LOC105851861, LOC101497010, LOC101511056, LOC101505999, LOC101500721, LOC101491298, LOC105852606, LOC101502926, LOC101500833, LOC101496410, LOC101493749, LOC101512275, LOC101500226, LOC101493475, LOC101508967, LOC101493724, TRNAS-UGA, LOC101505699, LOC101491235, LOC101499254, TRNAG-GCC, LOC101512352, LOC101494351,
LOC101499268, LOC105852678, LOC105851442, LOC105852114, LOC101495286, LOC101507114, LOC101510174, LOC101503160, LOC101489608, LOC101508171, LOC101492168, LOC105852231, LOC101494222, LOC101509239, LOC101500655, LOC101507192, TRNAT-UGU, LOC101513109, LOC101508362, LOC101499853, LOC101489365, LOC101504677, LOC101506172, LOC101507344, LOC105851223,
LOC101493136, LOC101512593, LOC101507212, LOC101498615, LOC101499608, LOC101490669, LOC101497291, LOC101503700, LOC101496599, LOC101499040, LOC101514228, LOC101492843, LOC101508149, LOC101508655, LOC101505494, LOC101490932, LOC101510601, LOC105853137, LOC101498667, LOC101499592, LOC101496786, LOC101514163, LOC101508347, LOC101508986, LOC101511427,
LOC101503357, LOC105851121, LOC105852296, LOC101488506, LOC105852809, LOC101509959, LOC101498917, LOC101488757, LOC101491031, LOC101494927, LOC101509145, LOC101510845, LOC101504929, LOC101496471, LOC101491628, LOC101496320, LOC101496739
